Cornified envelope formation - Christiangramia flava
KEGG pathway gfl04382
Organism: Christiangramia flava (Prokaryotes > Bacteria > Bacteroidota > Christiangramia)
Projected from a reference pathway through KEGG orthologs, so not all of it need apply to this organism.
Class: Organismal Systems > Development and regeneration

## Genes
* GRFL_2552: Oxidoreductase, short chain dehydrogenase/reductase family [K04708; EC 1.1.1.102]
* GRFL_0925: Glycosyl hydrolase, family 30 [K01201; EC 3.2.1.45]
* GRFL_3190: Histidine ammonia-lyase [K01745; EC 4.3.1.3]
* GRFL_3339: Histidine ammonia-lyase [K01745; EC 4.3.1.3]
